L-alanine degradation via dehydrogenase pathway in Halobacillus locisalis

Class: Amino-acid degradation. Proteins placed by automatic annotation (unreviewed entries).

Sub-pathway: NH(3) and pyruvate from L-alanine
Step 1 of 1: alanine dehydrogenase (EC 1.4.1.1). Genes: ald (H0266_00315, A0A838CMX7)
  L-alanine + NAD(+) + H2O = pyruvate + NH4(+) + NADH + H(+) [RHEA:18405]
